AGORA2 Murdochiella massiliensis CSUR P1987: genome-scale metabolic model of Murdochiella massiliensis CSUR P1987 (version 2.01)
AGORA2 reconstructs the metabolism of human-associated microbes: drafts from KBase/ModelSEED refined with the DEMETER pipeline (Heinken et al. 2023, PMID 36658342).

The model has 715 reactions, 703 metabolites and 365 genes. Metabolites by compartment: cytoplasm 613, extracellular 90.
Reactions are grouped by the subsystem they have in other AGORA2 strains.

Subsystems (reactions, genes):
- Transport, extracellular: 97, 58
- Glycerophospholipid metabolism: 96, 7
- Exchange/demand reaction: 96, 95
- Nucleotide interconversion: 41, 22
- Cell wall biosynthesis: 36, 20
- Glycolysis/gluconeogenesis: 23, 16
- Folate metabolism: 21, 14
- Peptide metabolism: 18, 1
- Pyrimidine synthesis: 18, 9
- Ubiquinone and other terpenoid-quinone biosynthesis: 15, 0
- Fatty acid synthesis: 15, 4
- Pentose phosphate pathway: 14, 9
- Terpenoid backbone biosynthesis: 13, 4
- NAD metabolism: 13, 9
- Glycine, serine, alanine, and threonine metabolism: 12, 11
- Pyrimidine catabolism: 12, 5
- Purine synthesis: 11, 10
- Aminosugar metabolism: 10, 5
- Starch and sucrose metabolism: 10, 3
- Pyruvate metabolism: 9, 7
- Fatty acid oxidation: 8, 2
- CoA synthesis: 8, 4
- Arginine and proline metabolism: 8, 5
- Alanine and aspartate metabolism: 7, 7
- Respiration: 7, 3
- Fructose and mannose metabolism: 6, 3
- Purine catabolism: 6, 3
- Vitamin B6 metabolism: 5, 4
- Vitamin B12 metabolism: 5, 0
- Glutamate metabolism: 5, 7
- Methionine and cysteine metabolism: 5, 6
- Citric acid cycle: 5, 2
- Valine, leucine, and isoleucine metabolism: 4, 2
- Urea cycle: 4, 3
- Nucleotide salvage pathway: 4, 3
- Vitamin B2 metabolism: 4, 3
- Galactose metabolism: 4, 2
- Histidine metabolism: 4, 4
- Biotin metabolism: 3, 1
- Cholesterol metabolism: 3, 2
- Tryptophan metabolism: 2, 2
- Others: 2, 2
- tRNA Charging: 2, 2
- Glyoxylate and dicarboxylate metabolism: 2, 2
- Lysine metabolism: 2, 1
- Reactions with no subsystem: 2, 0
- Transport: 1, 3
- Glutathione metabolism: 1, 1
- Aminobenzoate degradation: 1, 1
- Pentose and glucuronate interconversions: 1, 1
- Exchange and demand reactions: 1, 0
- Tetrahydrobiopterin metabolism: 1, 1
- Biosynthesis of siderophore group nonribosomal peptides: 1, 1
- Inositol phosphate metabolism: 1, 1
- Squalene and cholesterol synthesis: 1, 1
- Unassigned: 1, 1
- Butanoate metabolism: 1, 1
- Oxidative phosphorylation: 1, 1
- Tyrosine metabolism: 1, 1
- Phenylalanine metabolism: 1, 1
- Propanoate metabolism: 1, 1
- Thiamine metabolism: 1, 0
- Sulfur metabolism: 1, 2
- CoA catabolism: 1, 1